7-cyano-7-deazaguanine biosynthesis in Blastopirellula marina DSM 3645

Class: Purine metabolism. Proteins placed by automatic annotation (unreviewed entries).

Member: 6-carboxytetrahydropterin synthase (EC 4.1.2.50). Genes: DSM3645_28712 (A3ZPG4), DSM3645_19683 (A3ZTI8)
  7,8-dihydroneopterin 3'-triphosphate + H2O = 6-carboxy-5,6,7,8-tetrahydropterin + triphosphate + acetaldehyde + 2 H(+) [RHEA:27966]
Member: 7-carboxy-7-deazaguanine synthase (EC 4.3.99.3). Genes: queE (DSM3645_14515, A3ZS31), queE (DSM3645_18841, A3ZZE4)
  6-carboxy-5,6,7,8-tetrahydropterin + H(+) = 7-carboxy-7-carbaguanine + NH4(+) [RHEA:27974]
Member: 7-cyano-7-deazaguanine synthase (EC 6.3.4.20). Genes: queC (DSM3645_01325, A3ZMY4), queC (DSM3645_14510, A3ZS30)
  7-carboxy-7-carbaguanine + NH4(+) + 2 ATP = 7-cyano-7-carbaguanine + 2 AMP + 2 diphosphate + 2 H(+) [RHEA:27982]
